Xylan degradation in Paraplanobispora siamensis

Class: Glycan degradation. Proteins placed by automatic annotation (unreviewed entries).

Other members. Genes: Psi01_64390 (A0A8J3WLY3)
